EMBL GEMs Dasania marina DSM 21967: Lipids
Organism: Dasania marina DSM 21967
6 reactions and 2 genes.
The model file names no subsystems; reactions are grouped by the subsystem or pathway that their identifiers have in BiGG, VMH, KEGG or MetaCyc, so a group may be only a fragment of its pathway.

reaction | equation | compartment | EC | gene rule | PMID
Acetyl CoA C acyltransferase  decanoyl CoA | Acetyl-CoA + Decanoyl CoA <-> 3-Oxododecanoyl-CoA + CoA | cytosol | 2.3.1.16 | - | -
Acetyl CoA C acyltransferase  dodecanoyl CoA | Acetyl-CoA + Dodecanoyl CoA n C120CoA <-> 3-Oxotetradecanoyl-CoA + CoA | cytosol | - | - | -
Acyl CoA dehydrogenase  2 methylbutnoyl CoA | O2 + 2 2-Methylbutanoyl-CoA -> 2 H2O + 2 Trans-2-Methylbut-2-enoyl-CoA | cytosol | 1.3.99.2 | WP_019528496.1 or WP_019531633.1 | -
Acyl CoA dehydrogenase  decanoyl CoA | NAD+ + Decanoyl CoA <-> Trans-Dec-2-enoyl-CoA + H+ + NADH | cytosol | 1.1.1, 1.3.99.3 | WP_019528496.1 | -
Acyl CoA dehydrogenase  dodecanoyl CoA | NAD+ + Dodecanoyl CoA n C120CoA <-> H+ + NADH + Trans Dodec 2 enoyl CoA | cytosol | - | WP_019528496.1 | -
3 hydroxyacyl CoA dehydrogenase | NAD+ + 3-Hydroxy-2-methylpropanoate -> H+ + NADH + S Methylmalonate semialdehyde | cytosol | - | - | -

Genes: WP_019528496.1, WP_019531633.1